Riboflavin biosynthesis in Sphingomonas paeninsulae

Class: Cofactor biosynthesis. Proteins placed by automatic annotation (unreviewed entries).

Sub-pathway: 2-hydroxy-3-oxobutyl phosphate from D-ribulose 5-phosphate
Step 1 of 1: 3,4-dihydroxy-2-butanone-4-phosphate synthase (EC 4.1.99.12). Genes: ribB (D3Y57_09445, A0A494TK24)
  D-ribulose 5-phosphate = (2S)-2-hydroxy-3-oxobutyl phosphate + formate + H(+) [RHEA:18457]

Sub-pathway: 5-amino-6-(D-ribitylamino)uracil from GTP
Step 1 of 4: GTP cyclohydrolase II (EC 3.5.4.25). Genes: ribA (D3Y57_12255, A0A494TMD1)
  GTP + 4 H2O = 2,5-diamino-6-hydroxy-4-(5-phosphoribosylamino)-pyrimidine + formate + 2 phosphate + 3 H(+) [RHEA:23704]

Sub-pathway: riboflavin from 2-hydroxy-3-oxobutyl phosphate and 5-amino-6-(D-ribitylamino)uracil
Step 1 of 2: 6,7-dimethyl-8-ribityllumazine synthase (EC 2.5.1.78). Genes: ribH (D3Y57_09440, A0A494TAR4)
  (2S)-2-hydroxy-3-oxobutyl phosphate + 5-amino-6-(D-ribitylamino)uracil = 6,7-dimethyl-8-(1-D-ribityl)lumazine + phosphate + 2 H2O + H(+) [RHEA:26152]
